# RNA biosynthesis > transcriptional regulation > MYB  transcription factor superfamily > transcription factor (MYB-related)

Organism: Setaria italica
Source: MapMan bin assignment (PLAZA 5.0)

Genes assigned to this bin (44):
- Seita.1G169900
- Seita.1G190100
- Seita.1G289800
- Seita.2G103800
- Seita.2G104000
- Seita.2G174300
- Seita.2G302300
- Seita.3G016200
- Seita.3G058100
- Seita.3G058200
- Seita.3G111800
- Seita.3G113700
- Seita.3G124200
- Seita.3G133900
- Seita.3G134100
- Seita.3G143100
- Seita.3G222600
- Seita.3G225500
- Seita.3G354900
- Seita.4G056600
- Seita.4G118600
- Seita.4G148800
- Seita.4G214200
- Seita.5G098300
- Seita.5G129300
- Seita.5G133800
- Seita.5G135900
- Seita.5G183700
- Seita.5G216800
- Seita.5G238400
- Seita.5G238500
- Seita.5G259700
- Seita.5G260200
- Seita.5G385300
- Seita.5G391300
- Seita.6G054000
- Seita.6G063100
- Seita.6G065500
- Seita.6G148300
- Seita.9G319600
- Seita.9G321800
- Seita.9G340000
- Seita.9G467400
- Seita.9G473800

Identifier: 15.5.2.2
Parent bin: RNA biosynthesis > transcriptional regulation > MYB  transcription factor superfamily
